Glycerol degradation via glycerol kinase pathway in Poecilia mexicana

Class: Polyol metabolism. Proteins placed by automatic annotation (unreviewed entries).

Sub-pathway: sn-glycerol 3-phosphate from glycerol
Step 1 of 1: glycerol kinase (EC 2.7.1.30). Genes: ENSPMEG00000015201.1 (A0A3B3XD05)
  glycerol + ATP = sn-glycerol 3-phosphate + ADP + H(+) [RHEA:21644]

Not placed at a step:
Other members. Genes: ENSPMEG00000004032.1 (A0A3B3Y6Z1), ENSPMEG00000014661.1 (A0A3B3YP34), ENSPMEG00000015201.1 (A0A3B3YPX5)
